Path2Models BMID000000140419: Citrate cycle (TCA cycle)
Organism: Phaeodactylum tricornutum (strain CCAP 1055/1)
21 reactions and 28 genes.
The model assigns no subsystems; reactions are grouped by the KEGG pathway of their KEGG reaction, so a group may be only a fragment of its pathway. Arrows are two-way because the pipeline did not curate directions.

- H(+) + H(+) + pyruvate + Thiamine diphosphate ⇌ CO(2) + 2-Hydroxyethyl-ThPP in the intracellular. pyruvate:thiamin diphosphate acetaldehydetransferase (decarboxylating) (EC 1.2.4.1, 2.2.1.6, 4.1.1.1), encoded by PDHB1 or PDHA1 or PHATRDRAFT_56476 or DHLTA_2 or DHLTA_1 or DHLTA_3 or DLDH or pDLDH1 or PHATRDRAFT_38009 or PHATRDRAFT_bd1828.
- H(+) + [Dihydrolipoyllysine-residue acetyltransferase] S-acetyldihydrolipoyllysine + Thiamine diphosphate ⇌ 2-Hydroxyethyl-ThPP + Enzyme N6-(lipoyl)lysine in the intracellular. R03270 (EC 1.2.4.1), encoded by PDHB1 or PDHA1 or DHLTA_2 or DHLTA_1 or DHLTA_3 or DLDH or pDLDH1 or PHATRDRAFT_38009 or PHATRDRAFT_bd1828.
- H(+) + NADH(2-) + Enzyme N6-(lipoyl)lysine ⇌ dihydrolipoylprotein + NAD(+) in the intracellular. enzyme N6-(dihydrolipoyl)lysine:NAD+ oxidoreductase (EC 1.8.1.4), encoded by DLDH or pDLDH1 or OGD1 or PHATRDRAFT_40430 or PHATRDRAFT_11021 or DHLTA_4 or PHATRDRAFT_9476 or DHLTA_2 or DHLTA_1 or PDHB1 or DHLTA_3 or PHATRDRAFT_38009 or PDHA1 or PHATRDRAFT_bd1828.
- dihydrolipoylprotein + acetyl-CoA(4-) ⇌ CoA + [Dihydrolipoyllysine-residue acetyltransferase] S-acetyldihydrolipoyllysine in the intracellular. acetyl-CoA:enzyme N6-(dihydrolipoyl)lysine S-acetyltransferase (EC 2.3.1.12), encoded by DHLTA_2 or DHLTA_1 or DHLTA_3 or PHATRDRAFT_38009 or PHATRDRAFT_bd1828 or PDHB1 or DLDH or pDLDH1 or PDHA1.
- dihydrolipoylprotein + succinyl-CoA(5-) ⇌ CoA + [Dihydrolipoyllysine-residue succinyltransferase] S-succinyldihydrolipoyllysine in the intracellular. succinyl-CoA:enzyme N6-(dihydrolipoyl)lysine S-succinyltransferase (EC 2.3.1.61), encoded by PHATRDRAFT_40430 or DLDH or OGD1 or pDLDH1.
- [Dihydrolipoyllysine-residue succinyltransferase] S-succinyldihydrolipoyllysine + Thiamine diphosphate ⇌ 3-Carboxy-1-hydroxypropyl-ThPP + Enzyme N6-(lipoyl)lysine in the intracellular. R03316 (EC 1.2.4.2), encoded by OGD1.
- 2 H(+) + 2-oxoglutarate + Thiamine diphosphate ⇌ CO(2) + 3-Carboxy-1-hydroxypropyl-ThPP in the intracellular. R00621 (EC 1.2.4.2), encoded by OGD1.
- H(+) + CO(2) + reduced ferredoxin + acetyl-CoA(4-) ⇌ CoA + oxidized ferredoxin + pyruvate in the intracellular. pyruvate:ferredoxin 2-oxidoreductase (CoA-acetylating) (EC 1.2.7.-, 1.2.7.1), encoded by DHLTA_2 or DHLTA_1 or PDHB1 or DHLTA_3 or DLDH or pDLDH1 or PHATRDRAFT_38009 or PDHA1 or PHATRDRAFT_bd1828.
- 2 H(+) + CO(2) + 2 reduced ferredoxin + succinyl-CoA(5-) ⇌ CoA + 2 oxidized ferredoxin + 2-oxoglutarate in the intracellular. 2-oxoglutarate:ferredoxin oxidoreductase (decarboxylating) (EC 1.2.7.3), encoded by DLDH or OGD1 or pDLDH1 or PHATRDRAFT_40430.
- pyruvate + ATP + bicarbonate ⇌ H(+) + oxaloacetate + ADP + phosphate in the intracellular. Pyruvate:carbon-dioxide ligase (ADP-forming) (EC 6.4.1.1), encoded by PYC1 or PYC2.
- CoA + citrate + ATP ⇌ acetyl-CoA(4-) + oxaloacetate + ADP + phosphate in the intracellular. acetyl-CoA:oxaloacetate C-acetyltransferase [(pro-S)-carboxymethyl-forming, ADP-phosphorylating] (EC 2.3.3.8, 4.1.3.6), encoded by ACL or PHATRDRAFT_30145.
- H2O + acetyl-CoA(4-) + oxaloacetate ⇌ H(+) + CoA + citrate in the intracellular. acetyl-CoA:oxaloacetate C-acetyltransferase (thioester-hydrolysing) (EC 2.3.3.1, 2.3.3.3, 4.1.3.7), encoded by PHATRDRAFT_30145 or ACL.
- H(+) + NADH(2-) + oxaloacetate ⇌ NAD(+) + (S)-malate in the intracellular. (S)-malate:NAD+ oxidoreductase (EC 1.1.1.299, 1.1.1.37, 1.1.1.38), encoded by MDH.
- H2O + fumarate(2-) ⇌ (S)-malate in the intracellular. (S)-malate hydro-lyase (fumarate-forming) (EC 4.2.1.2), encoded by FUM1 or Fum.
- CO(2) + ADP + phosphoenolpyruvate ⇌ ATP + oxaloacetate in the intracellular. ATP:oxaloacetate carboxy-lyase (transphosphorylating;phosphoenolpyruvate-forming) (EC 4.1.1.49), encoded by PEPCase_2.
- H(+) + oxaloacetate + GTP ⇌ CO(2) + GDP(2-) + phosphoenolpyruvate in the intracellular. GTP:oxaloacetate carboxy-lyase (adding GTP;phosphoenolpyruvate-forming) (EC 4.1.1.32), encoded by PEPCase_2.
- H(+) + CO(2) + phosphoenolpyruvate + IDP ⇌ ITP(3-) + oxaloacetate in the intracellular. ITP:oxaloacetate carboxy-lyase (adding ITP; phosphoenolpyruvate-forming) (EC 4.1.1.32, 4.1.1.49), encoded by PEPCase_2.
- H(+) + phosphate + IDP + succinyl-CoA(5-) ⇌ CoA + succinate(2-) + ITP(3-) in the intracellular. Succinate:CoA ligase (IDP-forming) (EC 6.2.1.4), encoded by PHATRDRAFT_26921 or SCS-alpha.
- ADP + phosphate + succinyl-CoA(5-) ⇌ CoA + succinate(2-) + ATP in the intracellular. Succinate:CoA ligase (ADP-forming) (EC 6.2.1.4, 6.2.1.5), encoded by PHATRDRAFT_26921 or SCS-alpha.
- H(+) + CoA + succinate(2-) + GTP ⇌ GDP(2-) + phosphate + succinyl-CoA(5-) in the intracellular. Succinate:CoA ligase (GDP-forming) (EC 6.2.1.4), encoded by PHATRDRAFT_26921 or SCS-alpha.
- succinate(2-) + Ubiquinone ⇌ Ubiquinol + fumarate(2-) in the intracellular. Succinate:ubiquinone oxidoreductase (EC 1.3.5.1), encoded by SDH2 or PHATR_18516 or SDH1.